Organism: Pseudodesulfovibrio mercurii. Proteins placed by automatic annotation (unreviewed entries).

Sub-pathway: 5-aminolevulinate from L-glutamyl-tRNA(Glu)
Step 1 of 2: glutamyl-tRNA reductase (EC 1.2.1.70). Genes: hemA (DND132_0475, F0JFD6)
  (S)-4-amino-5-oxopentanoate + tRNA(Glu) + NADP(+) = L-glutamyl-tRNA(Glu) + NADPH + H(+) [RHEA:12344]
Step 2 of 2: glutamate-1-semialdehyde 2,1-aminomutase (EC 5.4.3.8). Genes: hemL (DND132_2675, F0JIX9)
  (S)-4-amino-5-oxopentanoate = 5-aminolevulinate [RHEA:14265]

Sub-pathway: coproporphyrinogen-III from 5-aminolevulinate
Step 1 of 4: porphobilinogen synthase (EC 4.2.1.24). Genes: DND132_3456 (F0JL60)
  2 5-aminolevulinate = porphobilinogen + 2 H2O + H(+) [RHEA:24064]
Step 2 of 4: hydroxymethylbilane synthase (EC 2.5.1.61). Genes: hemC (DND132_1695, F0JFH7)
  4 porphobilinogen + H2O = hydroxymethylbilane + 4 NH4(+) [RHEA:13185]

Pathway: protoporphyrin-IX biosynthesis (porphyrin-containing compound metabolism) in Pseudodesulfovibrio mercurii.
